PHAs Metabolism in Microbacterium yannicii PS01
Subsystem of EMBL GEMs Microbacterium yannicii PS01, a genome-scale metabolic model of Microbacterium yannicii PS01. It holds 6 reactions and 1 gene.
The model file names no subsystems; reactions are grouped by the subsystem or pathway that their identifiers have in BiGG, VMH, KEGG or MetaCyc, so a group may be only a fragment of its pathway.

reaction | equation | compartment | EC | gene rule | PMID
3 Hydroxyacyl ACPCoA Transacylase | (R)-3-Hydroxydodecanoyl-[acyl-carrier protein] + CoA <=> Acyl carrier protein + (R)-3-Hydroxydodecanoyl-CoA | cytosol | - | - | -
3 Hydroxyacyl ACPCoA Transacylase | (R)-3-Hydroxytetradecanoyl-[acyl-carrier protein] + CoA <=> Acyl carrier protein + (R)-3-hydroxytetradecanoyl-coa | cytosol | - | - | -
3 Hydroxyacyl ACPCoA Transacylase | (R)-3-Hydroxyoctanoyl-[acyl-carrier protein] + CoA <=> Acyl carrier protein + (R)-Hydroxyoctanoyl-CoA | cytosol | - | - | -
3R  3 Hydroxyacyl CoANADP oxidoreductase | 3-Oxooctanoyl-CoA + H+ + NADPH <=> NADP+ + (R)-Hydroxyoctanoyl-CoA | cytosol | 1.1.1.36 | WP_019180051.1 | -
3R  3 Hydroxyacyl CoANADP oxidoreductase | 3-Oxotetradecanoyl-CoA + H+ + NADPH <=> NADP+ + (R)-3-hydroxytetradecanoyl-coa | cytosol | 1.1.1.36 | WP_019180051.1 | -
R  Hydroxyacyl CoANADP oxidoreductase | 3-Oxododecanoyl-CoA + H+ + NADPH <=> NADP+ + (R)-3-Hydroxydodecanoyl-CoA | cytosol | - | WP_019180051.1 | -